A KEGG organism pathway
Organism: Pseudomonas fortuita (Prokaryotes > Bacteria > other Gammaproteobacteria > Pseudomonas)
Projected from a reference pathway through KEGG orthologs, so not all of it need apply to this organism.

## Reactions
* 4-Chlorocatechol => 3-Chloro-cis,cis-muconate. 4-Chlorocatechol + Oxygen <=> 3-Chloro-cis,cis-muconate (R04258, EC 1.13.11.1). Catalysed by catechol 1,2-dioxygenase: catA (OZ911_14915), catA (OZ911_16945).
* 3-Chloro-cis,cis-muconate => Protoanemonin. 3-Chloro-cis,cis-muconate <=> Protoanemonin + Hydrochloric acid + CO2 (R05390, EC 5.5.1.1). Catalysed by muconate cycloisomerase: OZ911_16955.
* Tetrachlorocatechol => Tetrachloro-cis,cis-muconate. Tetrachlorocatechol + Oxygen <=> Tetrachloro-cis,cis-muconate (R09134, EC 1.13.11.1). Catalysed by catechol 1,2-dioxygenase: catA.

The pathway described above: Chlorocyclohexane and chlorobenzene degradation - Pseudomonas fortuita
KEGG pathway pfou00361
Class: Metabolism > Xenobiotics biodegradation and metabolism
